Lactobacillus futsaii JCM 17355 (Tjmoutinho/Lactobacillus): Primary bile acid biosynthesis
Organism: Companilactobacillus futsaii
6 reactions and 4 genes.
The model file names no subsystems; reactions are grouped by the subsystem or pathway that their identifiers have in BiGG, VMH, KEGG or MetaCyc, so a group may be only a fragment of its pathway.

- H2O + Taurochenodeoxycholate <=> Taurine + Chenodiol in the cytosol. chenodeoxycholoyltaurine amidohydrolase (EC 3.5.1.24, 3.5.1.74), encoded by 1423818_._3_._peg_._1638 or 1423818_._3_._peg_._2075.
- H2O + Taurocholate <=> Taurine + Cholate in the cytosol. Taurocholate amidohydrolase (EC 3.5.1.24), encoded by 1423818_._3_._peg_._1638 or 1423818_._3_._peg_._2075.
- H2O + Glycocholate <=> Glycine + Cholate in the cytosol. Glycocholate amidohydrolase (EC 3.5.1.24), encoded by 1423818_._3_._peg_._1638 or 1423818_._3_._peg_._2075.
- H2O + Glycochenodeoxycholate <=> Glycine + Chenodiol in the cytosol. Glycochenodeoxycholate amidohydrolase (EC 3.5.1.24), encoded by 1423818_._3_._peg_._1638 or 1423818_._3_._peg_._2075.
- Propionyl-CoA + Choloyl-CoA <=> CoA + 3alpha,7alpha,12alpha-Trihydroxy-5beta-24-oxocholestanoyl-CoA in the cytosol. 3alpha,7alpha,12alpha-trihydroxy-5beta-cholanoyl-CoA:propanoyl-CoA C-acyltransferase (EC 2.3.1.176), encoded by 1423818_._3_._peg_._20 or 1423818_._3_._peg_._717.
- Propionyl-CoA + Chenodeoxycholoyl-CoA <=> CoA + 3alpha,7alpha-Dihydroxy-5beta-24-oxocholestanoyl-CoA in the cytosol. Propanoyl-CoA:acetyl-CoA C-acyltransferase (EC 2.3.1.176), encoded by 1423818_._3_._peg_._20 or 1423818_._3_._peg_._717.

Genes: 1423818_._3_._peg_._1638, 1423818_._3_._peg_._2075, 1423818_._3_._peg_._20, 1423818_._3_._peg_._717